Organism: Mus musculus (translated from human by orthology)
Evidence: text mining, prediction, high-throughput screens or automatic expansion of pathway diagrams; not curated as such by hand

Text-mined or predicted regulation:
1. Tal1 (T-cell acute lymphocytic leukemia protein 1 homolog) regulates transcription of [this gene product] [PAZAR, DoRothEA confidence D; PMID 21795385]
2. Transcription factors without a cited paper, each regulates transcription of [this gene product]: Egr1, Fos, Gata2, Znf263 [PAZAR, DoRothEA confidence D]; Klf1, Lyl1, Neurod1, Smad1, Smad5 [ReMap, DoRothEA confidence D]

Target: Fhl3
Identifier: F2Z455